Organism: Canis familiaris

Inferred computationally, by protein orthology, from the curated human pathway; names of forms and residue numbers follow that pathway's proteins.

Steps in order:

1. Cargo Recognition And Sorting
ESCRT-0/Cargo Complex [endosome membrane] + ESCRT-I [endosome membrane] -> ESCRT-0 [cytosol] + ESCRT-I/Cargo Complex [endosome membrane]
Where:
  ESCRT-0/Cargo Complex = complex of Ubiquinated and PIP3 Endosmal Membrane Bound Cargo, ESCRT-0
  Ubiquinated and PIP3 Endosmal Membrane Bound Cargo = complex of ubiquitin, PIP3
  ubiquitin = any of RPS27A(1-76) homologue A0A8I3NUE4, UBA52(1-76) homologue A0A8I3PFZ3, RPS27A(1-76), UBA52(1-76)
  PIP3 = 1-phosphatidyl-1D-myo-inositol 3,4,5-trisphosphate(7-)
  ESCRT-0 = complex of STAM, HGS
  STAM = any of STAM, STAM2
  ESCRT-I = complex of TSG101, VPS37, MVB12,UBAP1, VPS28
  VPS37 = any of VPS37A, VPS37B, VPS37C, VPS37D
  MVB12,UBAP1 = any of MVB12, UBAP1
  MVB12 = any of MVB12A, MVB12B
  ESCRT-I/Cargo Complex = complex of Ubiquinated and PIP3 Endosmal Membrane Bound Cargo, ESCRT-I
PMID: 19345195, 15218037, 14624836
Next: step 2

2. Cargo Sequestration
ESCRT-II [cytosol] + ESCRT-I/Cargo Complex [endosome membrane] -> ESCRT-I [endosome membrane] + ESCRT-II/Cargo Complex [endosome membrane]
Where:
  ESCRT-II = complex of SNF8, VPS36, 2 VPS25
  ESCRT-II/Cargo Complex = complex of ESCRT-II, Ubiquinated and PIP3 Endosmal Membrane Bound Cargo
PMID: 19345195, 21757351, 15218037
Next: step 3

3. MVB Vesicle Formation
ESCRT-II/Cargo Complex [endosome membrane] + ESCRT-III [cytosol] -> ESCRT-II [cytosol] + ESCRT-III/Cargo Complex [endosome membrane]
Where:
  ESCRT-III = complex of CHMP3, Ghost homologue of CHMP6, CHMP7, CHMP2, CHMP4
  CHMP2 = any of CHMP2A, CHMP2B
  CHMP4 = any of CHMP4A, CHMP4B, CHMP4C
  ESCRT-III/Cargo Complex = complex of Ubiquinated and PIP3 Endosmal Membrane Bound Cargo, ESCRT-III
PMID: 16973552, 16371348, 19345195

Participating genes (26): A0A8I3NUE4, A0A8I3PFZ3, CHMP2A, CHMP2B, CHMP3, CHMP4A, CHMP4B, CHMP4C, CHMP7, HGS, MVB12A, MVB12B, RPS27A, SNF8, STAM, STAM2, TSG101, UBA52, UBAP1, VPS25, VPS28, VPS36, VPS37A, VPS37B, VPS37C, VPS37D

These steps make up the pathway: Endosomal Sorting Complex Required For Transport (ESCRT)
Reactome R-CFA-917729; GO: endosomal transport (GO:0016197)

Part of: Membrane Trafficking

PMID: 17988873, 17450176, 19345195